L-homocysteine biosynthesis in 'Nostoc azollae' 0708

Class: Amino-acid biosynthesis. Proteins placed by automatic annotation (unreviewed entries).

Sub-pathway: L-homocysteine from S-adenosyl-L-homocysteine
Step 1 of 1: adenosylhomocysteinase (EC 3.13.2.1). Genes: ahcY (Aazo_0847, D7E1N9)
  S-adenosyl-L-homocysteine + H2O = L-homocysteine + adenosine [RHEA:21708]
